Organism: Sequoiadendron giganteum
Source: MapMan bin assignment (PLAZA 5.0)

Genes assigned to this bin (1):
- SEGI_17211

MapMan bin: Lipid metabolism > glycerolipid biosynthesis > phosphatidylcholine > acyl-CoA:lysophosphatidylcholine acyltransferase
Identifier: 5.2.5.6
Parent bin: Lipid metabolism > glycerolipid biosynthesis > phosphatidylcholine
